Polypeptide chain elongation in Symmachiella macrocystis

Class: Protein biosynthesis. Proteins placed by automatic annotation (unreviewed entries).

Other members. Genes: efp (CA54_12810, A0A5C6BLB0)
